Ectoine biosynthesis in Rhodovulum euryhalinum

Class: Amine and polyamine biosynthesis. Proteins placed by automatic annotation (unreviewed entries).

Sub-pathway: L-ectoine from L-aspartate 4-semialdehyde
Step 1 of 3: diaminobutyrate--2-oxoglutarate transaminase (EC 2.6.1.76). Genes: EV655_10437 (A0A4R2KFA5)
  L-2,4-diaminobutanoate + 2-oxoglutarate = L-aspartate 4-semialdehyde + L-glutamate [RHEA:11160]
Step 2 of 3: diaminobutyrate acetyltransferase (EC 2.3.1.178). Genes: ectA (EV655_10438, A0A4R2KIN7)
  L-2,4-diaminobutanoate + acetyl-CoA = (2S)-4-acetamido-2-aminobutanoate + CoA + H(+) [RHEA:16901]
Step 3 of 3: ectoine synthase (EC 4.2.1.108). Genes: ectC (EV655_10436, A0A4V2SAP1)
  (2S)-4-acetamido-2-aminobutanoate = L-ectoine + H2O [RHEA:17281]
